WALNUT_00028301 targets
Juglans regia, PlantRegMap

Method: promoter scan with the factor's binding motif, no further support

Genes with the motif in their promoter (565):
WALNUT_00022524 WALNUT_00013062 WALNUT_00021953 WALNUT_00024397 WALNUT_00026884 WALNUT_00011967 WALNUT_00005187 WALNUT_00014619 WALNUT_00009493 WALNUT_00009391 WALNUT_00000751 WALNUT_00030559 WALNUT_00022236 WALNUT_00004070 WALNUT_00024649 WALNUT_00010197 WALNUT_00026620 WALNUT_00026776 WALNUT_00030939 WALNUT_00018991 WALNUT_00010939 WALNUT_00007037 WALNUT_00009241 WALNUT_00018113 WALNUT_00020106
WALNUT_00018990 WALNUT_00011127 WALNUT_00001046 WALNUT_00029951 WALNUT_00027224 WALNUT_00007772 WALNUT_00020091 WALNUT_00016207 WALNUT_00018428 WALNUT_00020897 WALNUT_00015495 WALNUT_00001344 WALNUT_00023732 WALNUT_00031641 WALNUT_00008042 WALNUT_00020301 WALNUT_00000774 WALNUT_00020642 WALNUT_00010143 WALNUT_00018593 WALNUT_00008493 WALNUT_00003398 WALNUT_00017234 WALNUT_00030306 WALNUT_00014415
WALNUT_00016655 WALNUT_00019093 WALNUT_00007731 WALNUT_00002223 WALNUT_00005088 WALNUT_00018930 WALNUT_00009290 WALNUT_00017544 WALNUT_00016321 WALNUT_00031846 WALNUT_00023756 WALNUT_00023022 WALNUT_00006333 WALNUT_00005792 WALNUT_00008691 WALNUT_00030586 WALNUT_00025925 WALNUT_00001947 WALNUT_00003983 WALNUT_00013104 WALNUT_00013444 WALNUT_00015175 WALNUT_00004350 WALNUT_00020925 WALNUT_00025077
WALNUT_00019703 WALNUT_00010047 WALNUT_00020174 WALNUT_00024667 WALNUT_00004241 WALNUT_00016900 WALNUT_00019963 WALNUT_00030507 WALNUT_00000486 WALNUT_00011497 WALNUT_00021472 WALNUT_00004400 WALNUT_00027072 WALNUT_00002837 WALNUT_00031368 WALNUT_00003413 WALNUT_00004062 WALNUT_00028966 WALNUT_00025758 WALNUT_00027913 WALNUT_00020159 WALNUT_00015914 WALNUT_00013172 WALNUT_00019638 WALNUT_00026285
WALNUT_00018862 WALNUT_00017088 WALNUT_00012467 WALNUT_00019031 WALNUT_00017325 WALNUT_00011311 WALNUT_00001414 WALNUT_00013922 WALNUT_00002176 WALNUT_00000267 WALNUT_00021436 WALNUT_00015261 WALNUT_00000892 WALNUT_00027648 WALNUT_00018243 WALNUT_00009882 WALNUT_00030972 WALNUT_00000222 WALNUT_00028984 WALNUT_00003499 WALNUT_00008442 WALNUT_00023565 WALNUT_00013581 WALNUT_00015841 WALNUT_00024251
WALNUT_00007222 WALNUT_00026645 WALNUT_00015406 WALNUT_00020096 WALNUT_00013394 WALNUT_00014015 WALNUT_00000546 WALNUT_00019595 WALNUT_00021631 WALNUT_00023093 WALNUT_00011711 WALNUT_00030420 WALNUT_00027921 WALNUT_00000536 WALNUT_00014892 WALNUT_00019995 WALNUT_00030668 WALNUT_00003152 WALNUT_00003989 WALNUT_00029574 WALNUT_00004369 WALNUT_00025534 WALNUT_00011128 WALNUT_00022938 WALNUT_00015394
WALNUT_00011459 WALNUT_00019287 WALNUT_00024444 WALNUT_00026553 WALNUT_00008295 WALNUT_00020596 WALNUT_00022843 WALNUT_00016708 WALNUT_00029050 WALNUT_00023211 WALNUT_00030558 WALNUT_00009942 WALNUT_00020613 WALNUT_00026003 WALNUT_00000973 WALNUT_00026173 WALNUT_00023035 WALNUT_00024360 WALNUT_00029134 WALNUT_00010507 WALNUT_00006736 WALNUT_00024675 WALNUT_00000258 WALNUT_00021648 WALNUT_00021385
WALNUT_00028193 WALNUT_00009794 WALNUT_00011294 WALNUT_00018793 WALNUT_00024021 WALNUT_00013216 WALNUT_00003934 WALNUT_00022796 WALNUT_00015940 WALNUT_00027647 WALNUT_00004004 WALNUT_00025633 WALNUT_00008889 WALNUT_00003417 WALNUT_00008951 WALNUT_00013208 WALNUT_00024495 WALNUT_00012114 WALNUT_00011095 WALNUT_00001063 WALNUT_00028608 WALNUT_00011603 WALNUT_00029285 WALNUT_00003210 WALNUT_00015036
WALNUT_00000626 WALNUT_00021379 WALNUT_00029161 WALNUT_00008255 WALNUT_00027698 WALNUT_00000562 WALNUT_00015014 WALNUT_00002928 WALNUT_00012651 WALNUT_00027062 WALNUT_00007695 WALNUT_00005117 WALNUT_00010283 WALNUT_00019548 WALNUT_00026572 WALNUT_00004653 WALNUT_00024787 WALNUT_00011852 WALNUT_00027283 WALNUT_00021384 WALNUT_00009112 WALNUT_00017926 WALNUT_00030940 WALNUT_00012062 WALNUT_00022934
WALNUT_00022600 WALNUT_00016393 WALNUT_00026855 WALNUT_00002321 WALNUT_00032395 WALNUT_00004003 WALNUT_00012792 WALNUT_00024569 WALNUT_00028633 WALNUT_00016559 WALNUT_00005558 WALNUT_00019810 WALNUT_00004821 WALNUT_00012571 WALNUT_00006040 WALNUT_00015904 WALNUT_00022304 WALNUT_00019646 WALNUT_00017698 WALNUT_00018481 WALNUT_00020437 WALNUT_00021946 WALNUT_00019545 WALNUT_00013344 WALNUT_00008628
WALNUT_00012944 WALNUT_00029791 WALNUT_00020207 WALNUT_00030010 WALNUT_00020353 WALNUT_00022474 WALNUT_00029789 WALNUT_00016115 WALNUT_00026149 WALNUT_00023270 WALNUT_00000936 WALNUT_00025358 WALNUT_00017115 WALNUT_00021786 WALNUT_00004371 WALNUT_00018943 WALNUT_00023639 WALNUT_00024358 WALNUT_00000949 WALNUT_00018069 WALNUT_00021287 WALNUT_00021324 WALNUT_00012215 WALNUT_00005181 WALNUT_00000569
WALNUT_00000782 WALNUT_00000837 WALNUT_00000745 WALNUT_00003986 WALNUT_00004033 WALNUT_00019133 WALNUT_00006215 WALNUT_00002907 WALNUT_00022262 WALNUT_00024201 WALNUT_00020243 WALNUT_00026598 WALNUT_00013860 WALNUT_00012922 WALNUT_00003947 WALNUT_00028292 WALNUT_00005144 WALNUT_00010248 WALNUT_00005687 WALNUT_00012268 WALNUT_00024907 WALNUT_00010258 WALNUT_00015728 WALNUT_00011981 WALNUT_00029498
WALNUT_00002723 WALNUT_00019519 WALNUT_00018020 WALNUT_00004668 WALNUT_00004242 WALNUT_00016092 WALNUT_00008357 WALNUT_00006532 WALNUT_00014903 WALNUT_00030060 WALNUT_00013531 WALNUT_00015430 WALNUT_00020226 WALNUT_00019976 WALNUT_00007992 WALNUT_00009531 WALNUT_00026334 WALNUT_00000126 WALNUT_00026804 WALNUT_00027060 WALNUT_00001553 WALNUT_00008671 WALNUT_00011143 WALNUT_00011408 WALNUT_00005378
WALNUT_00000674 WALNUT_00024428 WALNUT_00022666 WALNUT_00032335 WALNUT_00026161 WALNUT_00028549 WALNUT_00012148 WALNUT_00018937 WALNUT_00030025 WALNUT_00026360 WALNUT_00025138 WALNUT_00001731 WALNUT_00028716 WALNUT_00009349 WALNUT_00007618 WALNUT_00006603 WALNUT_00005037 WALNUT_00007644 WALNUT_00027522 WALNUT_00014555 WALNUT_00013582 WALNUT_00015583 WALNUT_00024899 WALNUT_00014564 WALNUT_00011467
WALNUT_00018564 WALNUT_00020491 WALNUT_00008095 WALNUT_00004655 WALNUT_00016781 WALNUT_00014805 WALNUT_00022841 WALNUT_00005572 WALNUT_00006520 WALNUT_00002057 WALNUT_00019942 WALNUT_00000125 WALNUT_00023666 WALNUT_00022681 WALNUT_00012389 WALNUT_00005468 WALNUT_00009517 WALNUT_00013776 WALNUT_00021763 WALNUT_00004104 WALNUT_00000823 WALNUT_00025221 WALNUT_00027842 WALNUT_00031960 WALNUT_00011862
WALNUT_00019233 WALNUT_00000998 WALNUT_00030823 WALNUT_00025812 WALNUT_00024214 WALNUT_00003990 WALNUT_00023034 WALNUT_00020517 WALNUT_00023259 WALNUT_00004663 WALNUT_00011234 WALNUT_00016506 WALNUT_00001932 WALNUT_00006152 WALNUT_00020743 WALNUT_00005175 WALNUT_00020489 WALNUT_00014021 WALNUT_00001769 WALNUT_00021295 WALNUT_00029338 WALNUT_00007358 WALNUT_00031525 WALNUT_00000067 WALNUT_00003962
WALNUT_00001522 WALNUT_00025526 WALNUT_00015947 WALNUT_00029259 WALNUT_00027785 WALNUT_00000182 WALNUT_00024278 WALNUT_00004727 WALNUT_00023085 WALNUT_00018819 WALNUT_00012837 WALNUT_00004494 WALNUT_00000885 WALNUT_00018867 WALNUT_00010962 WALNUT_00027053 WALNUT_00007979 WALNUT_00016938 WALNUT_00031834 WALNUT_00019480 WALNUT_00008914 WALNUT_00012281 WALNUT_00023164 WALNUT_00026648 WALNUT_00029142
WALNUT_00014513 WALNUT_00031651 WALNUT_00013359 WALNUT_00014160 WALNUT_00013771 WALNUT_00027539 WALNUT_00001964 WALNUT_00031173 WALNUT_00015348 WALNUT_00021629 WALNUT_00024869 WALNUT_00019097 WALNUT_00008311 WALNUT_00006796 WALNUT_00009192 WALNUT_00020436 WALNUT_00013799 WALNUT_00015756 WALNUT_00029815 WALNUT_00012235 WALNUT_00000976 WALNUT_00016691 WALNUT_00003484 WALNUT_00004950 WALNUT_00020089
WALNUT_00000595 WALNUT_00027983 WALNUT_00021011 WALNUT_00015200 WALNUT_00004926 WALNUT_00012674 WALNUT_00015875 WALNUT_00024417 WALNUT_00019458 WALNUT_00022395 WALNUT_00023640 WALNUT_00022765 WALNUT_00022774 WALNUT_00005139 WALNUT_00024515 WALNUT_00007910 WALNUT_00023990 WALNUT_00019640 WALNUT_00005069 WALNUT_00025668 WALNUT_00022803 WALNUT_00024718 WALNUT_00001892 WALNUT_00002121 WALNUT_00010202
WALNUT_00001062 WALNUT_00028439 WALNUT_00010709 WALNUT_00021949 WALNUT_00021433 WALNUT_00001860 WALNUT_00006303 WALNUT_00008778 WALNUT_00006409 WALNUT_00005046 WALNUT_00021464 WALNUT_00029642 WALNUT_00014676 WALNUT_00000225 WALNUT_00025380 WALNUT_00005261 WALNUT_00002876 WALNUT_00002197 WALNUT_00019154 WALNUT_00026935 WALNUT_00001900 WALNUT_00022557 WALNUT_00026082 WALNUT_00013017 WALNUT_00020564
WALNUT_00000303 WALNUT_00011742 WALNUT_00001715 WALNUT_00008947 WALNUT_00018045 WALNUT_00028742 WALNUT_00020914 WALNUT_00027814 WALNUT_00023428 WALNUT_00027384 WALNUT_00015638 WALNUT_00024826 WALNUT_00018587 WALNUT_00010985 WALNUT_00000124 WALNUT_00024248 WALNUT_00001034 WALNUT_00019277 WALNUT_00005590 WALNUT_00029539 WALNUT_00028562 WALNUT_00015176 WALNUT_00004487 WALNUT_00027087 WALNUT_00001244
WALNUT_00013521 WALNUT_00024439 WALNUT_00022609 WALNUT_00031389 WALNUT_00001333 WALNUT_00026504 WALNUT_00005523 WALNUT_00008482 WALNUT_00020541 WALNUT_00029369 WALNUT_00022996 WALNUT_00001893 WALNUT_00006119 WALNUT_00012026 WALNUT_00001631 WALNUT_00014604 WALNUT_00021524 WALNUT_00003128 WALNUT_00004373 WALNUT_00004127 WALNUT_00024402 WALNUT_00021977 WALNUT_00017532 WALNUT_00017711 WALNUT_00013913
WALNUT_00027902 WALNUT_00027222 WALNUT_00015371 WALNUT_00012988 WALNUT_00017252 WALNUT_00018383 WALNUT_00007588 WALNUT_00020745 WALNUT_00023578 WALNUT_00019924 WALNUT_00000485 WALNUT_00017539 WALNUT_00004927 WALNUT_00021173 WALNUT_00014467
